L-ascorbate biosynthesis in Brevibacillus laterosporus LMG 15441

Class: Cofactor biosynthesis. Proteins placed by automatic annotation (unreviewed entries).

Other members. Genes: BRLA_c020220 (A0A075R593)
